Organism: Novosphingobium lindaniclasticum LE124. Proteins placed by automatic annotation (unreviewed entries).

Sub-pathway: (S)-tetrahydrodipicolinate from L-aspartate
Step 1 of 4: aspartate kinase (EC 2.7.2.4). Genes: L284_08255 (T0J067)
  L-aspartate + ATP = 4-phospho-L-aspartate + ADP [RHEA:23776]
Step 2 of 4: aspartate-semialdehyde dehydrogenase (EC 1.2.1.11). Genes: asd (L284_05005, T0J2Q9)
  L-aspartate 4-semialdehyde + phosphate + NADP(+) = 4-phospho-L-aspartate + NADPH + H(+) [RHEA:24284]
Step 3 of 4: 4-hydroxy-tetrahydrodipicolinate synthase (EC 4.3.3.7). Genes: dapA (L284_06160, T0J7Q2)
  L-aspartate 4-semialdehyde + pyruvate = (2S,4S)-4-hydroxy-2,3,4,5-tetrahydrodipicolinate + H2O + H(+) [RHEA:34171]
Step 4 of 4: 4-hydroxy-tetrahydrodipicolinate reductase (EC 1.17.1.8). Genes: dapB (L284_08105, T0HWQ8)
  (S)-2,3,4,5-tetrahydrodipicolinate + NADP(+) + H2O = (2S,4S)-4-hydroxy-2,3,4,5-tetrahydrodipicolinate + NADPH + H(+) [RHEA:35331]
  (S)-2,3,4,5-tetrahydrodipicolinate + NAD(+) + H2O = (2S,4S)-4-hydroxy-2,3,4,5-tetrahydrodipicolinate + NADH + H(+) [RHEA:35323]

Sub-pathway: LL-2,6-diaminopimelate from (S)-tetrahydrodipicolinate (succinylase route)
Step 1 of 3: 2,3,4,5-tetrahydropyridine-2,6-dicarboxylate N-succinyltransferase (EC 2.3.1.117). Genes: dapD (L284_05835, T0HY84)
  (S)-2,3,4,5-tetrahydrodipicolinate + succinyl-CoA + H2O = (S)-2-succinylamino-6-oxoheptanedioate + CoA [RHEA:17325]
Step 3 of 3: succinyl-diaminopimelate desuccinylase (EC 3.5.1.18). Genes: dapE (L284_08085, T0HZM1)
  N-succinyl-(2S,6S)-2,6-diaminopimelate + H2O = (2S,6S)-2,6-diaminopimelate + succinate [RHEA:22608]

Sub-pathway: DL-2,6-diaminopimelate from LL-2,6-diaminopimelate
Step 1 of 1: diaminopimelate epimerase (EC 5.1.1.7). Genes: dapF (L284_19350, T0H0F5)
  (2S,6S)-2,6-diaminopimelate = meso-2,6-diaminopimelate [RHEA:15393]

Sub-pathway: L-lysine from DL-2,6-diaminopimelate
Step 1 of 1: diaminopimelate decarboxylase (EC 4.1.1.20). Genes: lysA (L284_10705, T0HS42)
  meso-2,6-diaminopimelate + H(+) = L-lysine + CO2 [RHEA:15101]

Pathway: L-lysine biosynthesis via DAP pathway (amino-acid biosynthesis) in Novosphingobium lindaniclasticum LE124.
